UMP biosynthesis via salvage pathway in Grimontia hollisae CIP 101886

Class: Pyrimidine metabolism. Proteins placed by automatic annotation (unreviewed entries).

Sub-pathway: UMP from uridine
Step 1 of 1: uridine/cytidine kinase (EC 2.7.1.48). Genes: udk (VHA_001470, D0I6V1)
  uridine + ATP = UMP + ADP + H(+) [RHEA:16825]
  cytidine + ATP = CMP + ADP + H(+) [RHEA:24674]

Sub-pathway: uracil from uridine (phosphorylase route)
Step 1 of 1: uridine phosphorylase (EC 2.4.2.3); pyrimidine-nucleoside phosphorylase (EC 2.4.2.2). Genes: VHA_002999 (D0IB72)
  uridine + phosphate = alpha-D-ribose 1-phosphate + uracil [RHEA:24388]

Sub-pathway: UMP from uracil
Step 1 of 1: uracil phosphoribosyltransferase (EC 2.4.2.9). Genes: upp (VHA_003458, D0ICH9)
  UMP + diphosphate = 5-phospho-alpha-D-ribose 1-diphosphate + uracil [RHEA:13017]
